Organism: Nocardioides marinisabuli. Proteins placed by automatic annotation (unreviewed entries).

Sub-pathway: CoA from (R)-pantothenate
Step 1 of 5: pantothenate kinase (EC 2.7.1.33). Genes: coaX (BKA08_001733, A0A7Y9F0R0), coaA (BKA08_002023, A0A7Y9F302)
  (R)-pantothenate + ATP = (R)-4'-phosphopantothenate + ADP + H(+) [RHEA:16373]
Step 3 of 5: phosphopantothenoylcysteine decarboxylase (EC 4.1.1.36); phosphopantothenate--cysteine ligase (CTP) (EC 6.3.2.5). Genes: coaBC (BKA08_003094, A0A7Y9F3Q4)
  N-[(R)-4-phosphopantothenoyl]-L-cysteine + H(+) = (R)-4'-phosphopantetheine + CO2 [RHEA:16793]
  (R)-4'-phosphopantothenate + L-cysteine + CTP = N-[(R)-4-phosphopantothenoyl]-L-cysteine + CMP + diphosphate + H(+) [RHEA:19397]
Step 4 of 5: pantetheine-phosphate adenylyltransferase (EC 2.7.7.3). Genes: coaD (BKA08_002550, A0A7Y9JQP1)
  (R)-4'-phosphopantetheine + ATP + H(+) = 3'-dephospho-CoA + diphosphate [RHEA:19801]
Step 5 of 5: dephospho-CoA kinase (EC 2.7.1.24). Genes: coaE (BKA08_003583, A0A7Y9F685)
  3'-dephospho-CoA + ATP = ADP + CoA + H(+) [RHEA:18245]

Pathway: coenzyme A biosynthesis (cofactor biosynthesis) in Nocardioides marinisabuli.
